Purine nucleoside salvage in Poecilia latipinna

Class: Purine metabolism. Proteins placed by automatic annotation (unreviewed entries).

Member: purine-nucleoside phosphorylase (EC 2.4.2.1). Genes: ENSPLAG00000006018.1 (A0A3B3W1Q8)
  guanosine + phosphate = alpha-D-ribose 1-phosphate + guanine [RHEA:13233]
  inosine + phosphate = alpha-D-ribose 1-phosphate + hypoxanthine [RHEA:27646]
  2'-deoxyguanosine + phosphate = 2-deoxy-alpha-D-ribose 1-phosphate + guanine [RHEA:27738]
  2'-deoxyinosine + phosphate = 2-deoxy-alpha-D-ribose 1-phosphate + hypoxanthine [RHEA:27750]
Member: purine-nucleoside phosphorylase (EC 2.4.2.1). Genes: ENSPLAG00000005528.1 (A0A3B3TU81), ENSPLAG00000009706.1 (A0A3B3U3T5), ENSPLAG00000010959.1 (A0A3B3VFT2)
  guanosine + phosphate = alpha-D-ribose 1-phosphate + guanine [RHEA:13233]
  inosine + phosphate = alpha-D-ribose 1-phosphate + hypoxanthine [RHEA:27646]
  2'-deoxyinosine + phosphate = 2-deoxy-alpha-D-ribose 1-phosphate + hypoxanthine [RHEA:27750]
  2'-deoxyguanosine + phosphate = 2-deoxy-alpha-D-ribose 1-phosphate + guanine [RHEA:27738]
Member: purine-nucleoside phosphorylase (EC 2.4.2.1). Genes: ENSPLAG00000011265.1 (A0A3B3U7B7), ENSPLAG00000010959.1 (A0A3B3VI28)
  inosine + phosphate = alpha-D-ribose 1-phosphate + hypoxanthine [RHEA:27646]
  guanosine + phosphate = alpha-D-ribose 1-phosphate + guanine [RHEA:13233]
  2'-deoxyinosine + phosphate = 2-deoxy-alpha-D-ribose 1-phosphate + hypoxanthine [RHEA:27750]
  2'-deoxyguanosine + phosphate = 2-deoxy-alpha-D-ribose 1-phosphate + guanine [RHEA:27738]
